FMN biosynthesis in Pseudotabrizicola alkalilacus

Class: Cofactor biosynthesis. Proteins placed by automatic annotation (unreviewed entries).

Sub-pathway: FMN from riboflavin (ATP route)
Step 1 of 1: riboflavin kinase (EC 2.7.1.26); FAD synthase (EC 2.7.7.2). Genes: D1012_03215 (A0A411Z7W9)
  riboflavin + ATP = FMN + ADP + H(+) [RHEA:14357]
  FMN + ATP + H(+) = FAD + diphosphate [RHEA:17237]
